# Cell cycle organisation > mitosis and meiosis > meiotic recombination > DNA strand exchange > RAD51c-XRCC3 accessory DSB repair heterodimer

Organism: Cenchrus purpureus
Source: MapMan bin assignment (PLAZA 5.0)

Cell cycle organisation > mitosis and meiosis > meiotic recombination > DNA strand exchange > RAD51c-XRCC3 accessory DSB repair heterodimer > component RAD51C (1):
GWHGAORA032611

Cell cycle organisation > mitosis and meiosis > meiotic recombination > DNA strand exchange > RAD51c-XRCC3 accessory DSB repair heterodimer > component XRCC3 (2):
GWHGAORA024048 GWHGAORA059462

Identifier: 13.3.5.4.3
Parent bin: Cell cycle organisation > mitosis and meiosis > meiotic recombination > DNA strand exchange
Child terms with annotated genes: Cell cycle organisation > mitosis and meiosis > meiotic recombination > DNA strand exchange > RAD51c-XRCC3 accessory DSB repair heterodimer > component RAD51C (1); Cell cycle organisation > mitosis and meiosis > meiotic recombination > DNA strand exchange > RAD51c-XRCC3 accessory DSB repair heterodimer > component XRCC3 (2)
